Pathway: Quorum sensing - Mycobacterium adipatum
KEGG pathway madi02024
Organism: Mycobacterium adipatum (Prokaryotes > Bacteria > Actinomycetota > Mycobacterium)
Projected from a reference pathway through KEGG orthologs, so not all of it need apply to this organism.
Only part of this genome's gene assignments is listed here.
Class: Cellular Processes > Cellular community - prokaryotes

Genes
  A7U43_08640: glutamate decarboxylase [K01580; EC 4.1.1.15]
  A7U43_13705: 3-deoxy-7-phosphoheptulonate synthase [K01626; EC 2.5.1.54]
  A7U43_18440: 3-deoxy-7-phosphoheptulonate synthase [K01626; EC 2.5.1.54]
  A7U43_16965: anthranilate synthase component I [K01657; EC 4.1.3.27]
  A7U43_13660: long-chain fatty acid--CoA ligase [K01897; EC 6.2.1.3]
  A7U43_04370: ABC transporter substrate-binding protein [K02055]
  A7U43_15105: accessory Sec system translocase SecA2 [K03070; EC 7.4.2.8]
  A7U43_22950: preprotein translocase subunit SecA [K03070; EC 7.4.2.8]
  A7U43_20010: signal recognition particle protein [K03106; EC 3.6.5.4]
  A7U43_18140: preprotein translocase subunit YajC [K03210]
  A7U43_17695: riboflavin biosynthesis protein RibD [K11752; EC 3.5.4.26, 1.1.1.193]
